Lipopolysaccharide biosynthesis in Acinetobacter defluvii

Class: Bacterial outer membrane biogenesis. Proteins placed by automatic annotation (unreviewed entries).

Member: 3-deoxy-8-phosphooctulonate synthase (EC 2.5.1.55). Genes: kdsA (DJ533_10300, A0A2S2FDG4)
  D-arabinose 5-phosphate + phosphoenolpyruvate + H2O = 3-deoxy-alpha-D-manno-2-octulosonate-8-phosphate + phosphate [RHEA:14053]
Member: Kdo2-lipid IVA acyltransferase (EC 2.3.1.241). Genes: lpxL (DJ533_16705, A0A2S2FGH8)
  an alpha-Kdo-(2->4)-alpha-Kdo-(2->6)-lipid IVA + a fatty acyl-[ACP] = an alpha-Kdo-(2->4)-alpha-Kdo-(2->6)-(acyl)-lipid IVA + holo-[ACP] [RHEA:69396]
